A KEGG organism pathway
Organism: Cotesia glomerata (Eukaryotes > Animals > Insects > Hymenoptera)
Projected from a reference pathway through KEGG orthologs, so not all of it need apply to this organism.
Only part of this genome's gene assignments is listed here.

[Reaction sequence 1]
1. Starch => D-Glucose 1-phosphate. Starch + Orthophosphate <=> Amylose + D-Glucose 1-phosphate (R02111, EC 2.4.1.1). Catalysed by glycogen phosphorylase: Glyp (123259615); glycogen debranching enzyme: 123262000.
2. D-Glucose 1-phosphate <=> D-Glucose 6-phosphate (R08639, EC 5.4.2.2). Catalysed by phosphoglucomutase: Pgm1 (123266952).

[Further reactions]
  Amylose <=> Starch (R02110, EC 2.4.1.18). Catalysed by 1,4-alpha-glucan branching enzyme: AGBE (123260011).
  D-Glucose 1-phosphate => UDP-glucose. UTP + D-Glucose 1-phosphate <=> Diphosphate + UDP-glucose (R00289, EC 2.7.7.9). Catalysed by UTP--glucose-1-phosphate uridylyltransferase: UGP (123273226).
  D-Glucose => D-Glucose 6-phosphate. ATP + D-Glucose <=> ADP + D-Glucose 6-phosphate (R00299, EC 2.7.1.1). Catalysed by hexokinase: 123271987, Hex-A (123272125).
  D-Glucose 6-phosphate <=> D-Fructose 6-phosphate (R00771, EC 5.3.1.9). Catalysed by glucose-6-phosphate isomerase: Pgi (123260150).
  UDP-glucose + D-Glucose 6-phosphate => alpha,alpha'-Trehalose 6-phosphate. UDP-glucose + alpha-D-Glucose 6-phosphate <=> UDP + alpha,alpha'-Trehalose 6-phosphate (R02737, EC 2.4.1.15). Catalysed by trehalose 6-phosphate synthase/phosphatase: Tps1 (123259766).
  alpha,alpha'-Trehalose 6-phosphate => alpha,alpha-Trehalose. alpha,alpha'-Trehalose 6-phosphate + H2O <=> alpha,alpha-Trehalose + Orthophosphate (R02778, EC 3.1.3.12). Catalysed by trehalose 6-phosphate synthase/phosphatase: Tps1.
  Starch <=> Dextrin + Maltose (R02112, EC 3.2.1.1). Catalysed by alpha-amylase: 123270281.
  Maltose => D-Glucose. Maltose + H2O <=> 2 D-Glucose (R00028, EC 3.2.1.20). Catalysed by lysosomal alpha-glucosidase: 123264385.
  Maltodextrin => Maltose. Maltodextrin + H2O <=> Maltose (R11262, EC 3.2.1.1). Catalysed by alpha-amylase: 123270281.
  Sucrose => D-Glucose + D-Fructose. Sucrose + H2O <=> D-Fructose + D-Glucose (R00801, EC 3.2.1.20). Catalysed by lysosomal alpha-glucosidase: 123264385.
  D-Fructose => D-Fructose 6-phosphate. ATP + D-Fructose <=> ADP + D-Fructose 6-phosphate (R00760, EC 2.7.1.1). Catalysed by hexokinase: 123271987, Hex-A.

[Other genes on the map]
  Pgm2a (123267484): phosphoglucomutase / phosphopentomutase [K15779; EC 5.4.2.2, 5.4.2.7]

The pathway described above: Starch and sucrose metabolism - Cotesia glomerata
KEGG pathway cglo00500
Class: Metabolism > Carbohydrate metabolism

[Modules complete in this genome]
  Glycogen degradation, glycogen => glucose-6P (M00855)
